D-Amino acid metabolism - Taylorella asinigenitalis MCE3
KEGG pathway tas00470
Organism: Taylorella asinigenitalis MCE3 (Prokaryotes > Bacteria > Betaproteobacteria > Taylorella)
Genes are placed on KEGG's reference pathway by orthology. The organism may not use every step.
Class: Metabolism > Metabolism of other amino acids

Reactions:
* D-Ornithine <=> 5-Amino-2-oxopentanoic acid. D-Ornithine + 2-Oxo acid <=> 5-Amino-2-oxopentanoic acid + D-Amino acid (R02459, EC 2.6.1.21). Catalysed by D-alanine transaminase: TASI_0058.
* D-Arginine <=> 5-Guanidino-2-oxopentanoate. D-Arginine + 2-Oxo acid <=> 5-Guanidino-2-oxopentanoate + D-Amino acid (R02924, EC 2.6.1.21). Catalysed by D-alanine transaminase: TASI_0058.
* L-Arginine <=> D-Arginine (R00567, EC 5.1.1.10). Catalysed by amino-acid racemase: TASI_0723.
* L-Alanine <=> D-Alanine (R00401, EC 5.1.1.1). Catalysed by alanine racemase: TASI_0967.
* D-Alanine <=> Pyruvate. D-Alanine + 2-Oxoglutarate <=> Pyruvate + D-Glutamate (R01148, EC 2.6.1.21). Catalysed by D-alanine transaminase: TASI_0058.
* D-Alanine => D-Alanyl-D-alanine. ATP + 2 D-Alanine <=> ADP + Orthophosphate + D-Alanyl-D-alanine (R01150, EC 6.3.2.4). Catalysed by D-alanine-D-alanine ligase: TASI_1280.
* D-Alanine <=> Pyruvate. D-Amino acid + Pyruvate <=> 2-Oxo acid + D-Alanine (R01344, EC 2.6.1.21). Catalysed by D-alanine transaminase: TASI_0058.
* L-Glutamine <=> D-Glutamine (R00579, EC 5.1.1.10). Catalysed by amino-acid racemase: TASI_0723.
* D-Glutamate => UDP-N-acetylmuramoyl-L-alanyl-D-glutamate. ATP + UDP-N-acetylmuramoyl-L-alanine + D-Glutamate <=> ADP + Orthophosphate + UDP-N-acetylmuramoyl-L-alanyl-D-glutamate (R02783, EC 6.3.2.9). Catalysed by UDP-N-acetylmuramoylalanine--D-glutamate ligase: TASI_1284.
* L-Glutamate <=> D-Glutamate (R00260, EC 5.1.1.3). Catalysed by glutamate racemase: TASI_0708.
* L-Serine <=> D-Serine (R00589, EC 5.1.1.10). Catalysed by amino-acid racemase: TASI_0723.
* L-Ornithine <=> D-Ornithine (R00672, EC 5.1.1.10). Catalysed by amino-acid racemase: TASI_0723.
* D-Phenylalanine <=> Phenylpyruvate. D-Phenylalanine + 2-Oxoglutarate <=> Phenylpyruvate + D-Glutamate (R01582, EC 2.6.1.21). Catalysed by D-alanine transaminase: TASI_0058.
* L-Cysteine <=> D-Cysteine (R00903, EC 5.1.1.10). Catalysed by amino-acid racemase: TASI_0723.
* LL-2,6-Diaminoheptanedioate <=> meso-2,6-Diaminoheptanedioate (R02735, EC 5.1.1.7). Catalysed by diaminopimelate epimerase: TASI_0173.
* meso-2,6-Diaminoheptanedioate => L-Lysine. meso-2,6-Diaminoheptanedioate <=> L-Lysine + CO2 (R00451, EC 4.1.1.20). Catalysed by diaminopimelate decarboxylase: TASI_1473.
* L-Lysine <=> D-Lysine (R00460, EC 5.1.1.10). Catalysed by amino-acid racemase: TASI_0723.
* D-Lysine => 6-Amino-2-oxohexanoate. D-Lysine + 2-Oxo acid <=> 6-Amino-2-oxohexanoate + D-Amino acid (R02851, EC 2.6.1.21). Catalysed by D-alanine transaminase: TASI_0058.
